A KEGG organism pathway
Organism: Crocuta crocuta (spotted hyena) (Eukaryotes > Animals > Mammals > Carnivora)
Genes are placed on KEGG's reference pathway by orthology. The organism may not use every step.
Only part of this genome's gene assignments is listed here.

Interactions and regulation (reference wiring, genes placed by orthology):
  Key: -> activation, -| inhibition, => induced expression, =| repressed expression, --- binding, -+- dissociation, ..> indirect effect, -/- lost interaction, ... state change.
  CD55 -> FYN; ABL1/ABL2 (indirect effect)
  FYN -> CAV1 (phosphorylation)
  ABL1/ABL2 -> RAC1/RAC2
  SSPN --- the complex of SGCD + SGCG + SGCE
  CAV3 --- NOS1
  NOS1 --- the complex of SNTA1/SNTB1 + DTNA
  CD86 -> CD28
  ICAM1 -> ITGAL/ITGB2
  CASP8 -> BID
  CASP9 -> CASP3

Genes:
  CASP3 (144229922): caspase 3 [K02187; EC 3.4.22.56]
  CD40 (144233338): tumor necrosis factor receptor superfamily member 5 [K03160]
  EIF4G1 (144223624): translation initiation factor 4G [K03260]
  EIF4G2 (144229126): translation initiation factor 4G [K03260]
  EIF4G3 (144241139): translation initiation factor 4G [K03260]
  CD55 (144240738): decay accelerating factor [K04006]
  RAC1 (144227158): Ras-related C3 botulinum toxin substrate 1 [K04392]
  CASP8 (144217868): caspase 8 [K04398; EC 3.4.22.61]
  CASP9 (144241275): caspase 9 [K04399; EC 3.4.22.62]
  CCND1 (144233558): G1/S-specific cyclin-D1 [K04503]
  BID (144227563): BH3 interacting domain death agonist [K04726]
  CD86 (144234317): CD86 antigen [K05413]
  LAMA2 (144241433): laminin, alpha 1/2 [K05637]
  LAMA1 (144243205): laminin, alpha 1/2 [K05637]
  ACTG1 (144224458): actin beta/gamma 1 [K05692]
  ACTB (144227174): actin beta/gamma 1 [K05692]
  FYN (144244607): tyrosine-protein kinase Fyn [K05703; EC 2.7.10.2]
  ITGAL (144228530): integrin alpha L [K05718]
  CAV1 (144224939): caveolin 1 [K06278]
  ITGB2 (144224440): integrin beta 2 [K06464]
  CD28 (144217872): CD28 antigen [K06470]
  ICAM1 (144234600): intercellular adhesion molecule 1 [K06490]
  ABL1 (144234973): abelson tyrosine-protein kinase 1 [K06619; EC 2.7.10.2]
  CXADR (144232800): coxsackievirus and adenovirus receptor [K06788]
  144221930: immunoglobulin heavy chain [K06856]
  PRF1 (144243492): perforin 1 [K07818]
  RAC2 (144229951): Ras-related C3 botulinum toxin substrate 2 [K07860]
  ABL2 (144230913): abelson tyrosine-protein kinase 2 [K08887; EC 2.7.10.2]
  SGCD (144245347): delta-sarcoglycan [K12563]
  SGCG (144216111): gamma-sarcoglycan [K12564]
  CAV3 (144221130): caveolin 3 [K12959]
  NOS1 (144233198): nitric-oxide synthase, brain [K13240; EC 1.14.13.39]
  144236636: myosin heavy chain 6/7 [K17751]
  MYH6 (144236645): myosin heavy chain 6/7 [K17751]
  SSPN (144240201): sarcospan [K22194]
  SNTA1 (144235766): alpha-syntrophin [K24063]
  SNTB1 (144232134): beta-1-syntrophin [K24064]
  DTNA (144223115): dystrobrevin alpha [K26998]
  SGCE (144232531): epsilon-sarcoglycan [K27061]

This pathway is Viral myocarditis - Crocuta crocuta (spotted hyena).
KEGG pathway ccru05416
Class: Human Diseases > Cardiovascular disease
